Organism: Achromobacter kerstersii. Proteins placed by automatic annotation (unreviewed entries).

Sub-pathway: D-glyceraldehyde 3-phosphate and glycerone phosphate from D-glucose
Step 2 of 4: glucose-6-phosphate isomerase (EC 5.3.1.9). Genes: pgi_1 (LMG3441_00566, A0A6S6Z794), pgi_3 (LMG3441_05021, A0A6S7AKH3), pgi_2 (LMG3441_04339, A0A6S7BDE6)
  alpha-D-glucose 6-phosphate = beta-D-fructose 6-phosphate [RHEA:11816]
Step 4 of 4: fructose-bisphosphate aldolase (EC 4.1.2.13). Genes: cbbA (LMG3441_05168, A0A6S7BML4)
  beta-D-fructose 1,6-bisphosphate = D-glyceraldehyde 3-phosphate + dihydroxyacetone phosphate [RHEA:14729]

Sub-pathway: D-glyceraldehyde 3-phosphate from glycerone phosphate
Step 1 of 1: triose-phosphate isomerase (EC 5.3.1.1). Genes: tpiA (LMG3441_05690, A0A6S7ANW6)
  D-glyceraldehyde 3-phosphate = dihydroxyacetone phosphate [RHEA:18585]

Sub-pathway: pyruvate from D-glyceraldehyde 3-phosphate
Step 2 of 5: phosphoglycerate kinase (EC 2.7.2.3). Genes: pgk (LMG3441_05120, A0A6S7C1F6)
  (2R)-3-phosphoglycerate + ATP = (2R)-3-phospho-glyceroyl phosphate + ADP [RHEA:14801]
Step 3 of 5: phosphoglycerate mutase (2,3-diphosphoglycerate-dependent) (EC 5.4.2.11); phosphoglycerate mutase (2,3-diphosphoglycerate-independent) (EC 5.4.2.12). Genes: gpmA (LMG3441_05820, A0A6S7APK2)
  (2R)-2-phosphoglycerate = (2R)-3-phosphoglycerate [RHEA:15901]
Step 4 of 5: phosphopyruvate hydratase (EC 4.2.1.11). Genes: eno (LMG3441_01948, A0A6S7AGW3)
  (2R)-2-phosphoglycerate = phosphoenolpyruvate + H2O [RHEA:10164]
Step 5 of 5: pyruvate kinase (EC 2.7.1.40). Genes: pykA (LMG3441_04031, A0A6S7AKE7)
  pyruvate + ATP = phosphoenolpyruvate + ADP + H(+) [RHEA:18157]

Pathway: glycolysis (carbohydrate degradation) in Achromobacter kerstersii.
